Organism: Musa acuminata
Source: BananaCyc enzyme list, placed on PMN pathways by enzyme name (computationally predicted pathway/genome database)

Steps:
1. α-linolenate + NADPH + dioxygen + H+ => (9Z,12Z)-15,16-epoxyoctadeca-9,12-dienoate + NADP+ + H2O (EC 1.14.13)
   enzyme: linolenate epoxidase, encoded by MA01_G13430, MA03_G18550, MA03_G24400, MA07_G06700, MA08_G07110, MA08_G30010
2. (9Z,12Z)-15,16-epoxyoctadeca-9,12-dienoate + H2O => (9Z,12Z)-15,16-dihydroxyoctadeca-9,12-dienoate (EC 3.3.2.10)
   no enzyme is linked to this step in the database
3. α-linolenate + dioxygen + NADPH + H+ => (12Z,15Z)-9,10-epoxyoctadeca-12,15-dienoate + NADP+ + H2O (EC 1.14.13)
   enzyme: linolenate epoxidase, encoded by MA01_G13430, MA03_G18550, MA03_G24400, MA07_G06700, MA08_G07110, MA08_G30010
4. (12Z,15Z)-9,10-epoxyoctadeca-12,15-dienoate + H2O => (12Z,15Z)-9,10-dihydroxyoctadeca-12,15-dienoate (EC 3.3.2.10)
   no enzyme is linked to this step in the database
5. α-linolenate + dioxygen + NADPH + H+ => (9Z,15Z)-12,13-epoxy-octadeca-9,15-dienoate + NADP+ + H2O (EC 1.14.13)
   enzyme: linolenate epoxidase, encoded by MA01_G13430, MA03_G18550, MA03_G24400, MA07_G06700, MA08_G07110, MA08_G30010
6. (9Z,15Z)-12,13-epoxy-octadeca-9,15-dienoate + H2O => (9Z,15Z)-12,13-dihydroxyoctadeca-9,15-dienoate (EC 3.3.2.10)
   no enzyme is linked to this step in the database
7. a [glycerolipid]-linoleate + 2 ferrocytochrome b5 + dioxygen + 2 H+ => a [glycerolipid]-vernolate + 2 ferricytochrome b5 + H2O (EC 1.14.18)
   enzyme: linoleate 12-epoxygenase, encoded by MA01_G13430, MA03_G18550, MA03_G24400, MA07_G06700, MA08_G07110, MA08_G30010
8. vernolate + NADPH + dioxygen + H+ => 9,10-12,13-diepoxyoctadecanoate + NADP+ + H2O (EC 1.14.13)
   enzyme: vernolate expoxidase, encoded by MA01_G13430, MA03_G18550, MA03_G24400, MA07_G06700, MA08_G07110, MA08_G30010
9. vernolate + H2O => (9Z)-12,13-dihydroxyoctadeca-9-enoate (EC 3.3.2.10)
   no enzyme is linked to this step in the database
10. (9Z)-12,13-dihydroxyoctadeca-9-enoate + dioxygen + NADPH + H+ => (9Z)-12,13,17-trihydroxyoctadeca-9-enoate + NADP+ + H2O (EC 1.14.13)
   no enzyme is linked to this step in the database
11. oleate + NADPH + dioxygen + H+ => 9,10-epoxystearate + NADP+ + H2O (EC 1.14.13)
   enzyme: oleate epoxidase, encoded by MA01_G13430, MA03_G18550, MA03_G24400, MA07_G06700, MA08_G07110, MA08_G30010

Genes (6): MA01_G13430, MA03_G18550, MA03_G24400, MA07_G06700, MA08_G07110, MA08_G30010

The pathway described above is: poly-hydroxy fatty acids biosynthesis

Identifier: PWY-6710
Synonyms: free fatty acid epoxidation via a P450
Pathway class: Hydroxylated Fatty Acid Biosynthesis
Linked pathways: 9,10-epoxystearate -> cutin biosynthesis
Evidence in the reference record: experimental
References: PMID 19120447

Summary (from the reference record of this pathway):
An Arabidopsis cytochrome P450, CYP77A4, was shown to catalyze expoxidation of free fatty acids, the first one of its kind characterized in plants [PMID 19120447]. The epoxides can be further metabolized by epoxide hydrolases and fatty acid hydroxylases to diols and poly-hydroxy fatty acids. Some of the derived metabolites are cutin monomers, i.e. 18-hydroxy-9,10-epoxystearate (see cutin biosynthesis), some others have antifungal properties possibly involved in plant defense, i.e. 12,13,17-trihydroxyoctadeca-9-enoate.
